O-Antigen repeat unit biosynthesis - Niveispirillum cyanobacteriorum
KEGG pathway ncb00542
Organism: Niveispirillum cyanobacteriorum (Prokaryotes > Bacteria > Alphaproteobacteria > Niveispirillum)
Genes are placed on KEGG's reference pathway by orthology. The organism may not use every step.
Class: Metabolism > Glycan biosynthesis and metabolism

O-antigen is a repetitive glycan polymer synthesized as the most variable part in the lipopolysaccharide (LPS) biosynthesis (map00541). Structural diversity of O-antigen repeat units results from genetic diversity as summarized here for completely sequenced Escherichia coli genomes, many of which are for pathogenic strains.

Genes
* C0V82_16425: hypothetical protein [K02851; EC 2.7.8.33, 2.7.8.35]
